MapMan bin: DNA damage response > DNA repair polymerase activities > DNA polymerase eta (POLH)
Species: Chondrus crispus
Database: MapMan bin assignment (Mercator4 X4, Ensembl Plants 39)
Identifier: 14.4.1
Parent bin: DNA damage response > DNA repair polymerase activities

Genes assigned to this bin (1):
- CHC_T00000882001 (hypothetical protein)
